RNA processing > RNA surveillance > mRNA deadenylation-dependent decay > mRNA deadenylation > CCR4-NOT complex > component NOT3/5
Brassica oleracea, MapMan bin assignment (PLAZA 5.0)

Identifier: 16.4.2.1.2.5
Parent bin: RNA processing > RNA surveillance > mRNA deadenylation-dependent decay > mRNA deadenylation > CCR4-NOT complex

Genes assigned to this bin (3):
- BolC2t06884H
- BolC3t13502H
- BolC9t58717H
